MapMan bin: RNA processing > organelle machinery > RNA modification > C-to-U RNA editing > PPR-type RNA editing factor activities > RNA editing factor (DOT4)
Species: Populus trichocarpa
Database: MapMan bin assignment (PLAZA 5.0)
Identifier: 16.11.3.3.4.59
Parent bin: RNA processing > organelle machinery > RNA modification > C-to-U RNA editing > PPR-type RNA editing factor activities

Genes assigned to this bin (1):
- LOC7470200 (pentatricopeptide repeat-containing protein DOT4, chloroplastic)
